MapMan bin: Multi-process regulation > Programmed Cell Death (PCD) system > vacuole-mediated cell death > metacaspase-like regulator (MCP2)
Species: Miscanthus sinensis
Database: MapMan bin assignment (PLAZA 5.0)
Identifier: 27.2.4.3
Parent bin: Multi-process regulation > Programmed Cell Death (PCD) system > vacuole-mediated cell death

Genes assigned to this bin (12):
- MisinT511800
- Misin09G042400
- Misin17G187400
- Misin16G187100
- Misin06G284600
- Misin18G113400
- Misin05G303700
- Misin16G187000
- Misin09G011400
- Misin16G186900
- Misin17G187300
- Misin07G380000
